RNA biosynthesis > transcriptional regulation > GRF-GIF transcription factor complex > component GRF
Petunia axillaris, MapMan bin assignment (PLAZA 5.0)

Identifier: 15.5.50.1
Parent bin: RNA biosynthesis > transcriptional regulation > GRF-GIF transcription factor complex

Genes assigned to this bin (13):
Peaxi162Scf00021g01317, Peaxi162Scf00043g00141, Peaxi162Scf00045g00455, Peaxi162Scf00068g00018, Peaxi162Scf00074g00155, Peaxi162Scf00127g00057, Peaxi162Scf00163g00419, Peaxi162Scf00300g00828, Peaxi162Scf00340g00812, Peaxi162Scf00408g00710, Peaxi162Scf00548g00017, Peaxi162Scf00620g00027, Peaxi162Scf00724g00713
